Phenylalanine, tyrosine and tryptophan biosynthesis in Xanthomonas phaseoli pv. manihotis str. CIO151
Subsystem of Xam_BiGG_full_media (davidoctaviobotero/Xpm_metabolic_model), a genome-scale metabolic model of Xanthomonas phaseoli pv. manihotis str. CIO151. It holds 5 reactions and 8 genes.
The model file names no subsystems; reactions are grouped by the subsystem or pathway that their identifiers have in BiGG, VMH, KEGG or MetaCyc, so a group may be only a fragment of its pathway.

1. Anthranilate synthase 2 (ANS2), EC 4.1.3.27
   Chorismate + Ammonium -> Anthranilate + H2O + Pyruvate + H+  (cytosol)
   Genes: (1185660.4.peg.452 and 1185660.4.peg.449) or 1185660.4.peg.1153

2. Phosphoribosylanthranilate isomerase (PRAI), EC 5.3.1.24
   1-(2-Carboxyphenylamino)-1-deoxy-D-ribulose 5-phosphate <-> N-(5-Phospho-D-ribosyl)anthranilate  (cytosol)
   Genes: 1185660.4.peg.2627

3. 3-phosphoshikimate 1-carboxyvinyltransferase (PSCIT), EC 2.5.1.19
   Phosphoenolpyruvate + Shikimate 5-phosphate <-> Phosphate + 5-O-(1-Carboxyvinyl)-3-phosphoshikimate  (cytosol)
   Genes: 1185660.4.peg.1511

4. D-glyceraldehyde-3-phosphate lyase (G3PL), EC 4.1.2.8, 4.2.1.20
   Glyceraldehyde 3-phosphate + Indole <-> C'-(3-Indolyl)-glycerol 3-phosphate  (cytosol)
   Genes: (1185660.4.peg.2625 and 1185660.4.peg.2623) or 1185660.4.peg.4208

5. L-serine hydrolyase (SERH), EC 4.2.1.20
   L-Serine + C'-(3-Indolyl)-glycerol 3-phosphate -> H2O + Glyceraldehyde 3-phosphate + L-Tryptophan  (cytosol)
   Genes: (1185660.4.peg.2625 and 1185660.4.peg.2623) or 1185660.4.peg.4208

Genes: 1185660.4.peg.452, 1185660.4.peg.449, 1185660.4.peg.1153, 1185660.4.peg.2625, 1185660.4.peg.2623, 1185660.4.peg.4208, 1185660.4.peg.2627, 1185660.4.peg.1511